Organism: Homo sapiens
Evidence: text mining, prediction, high-throughput screens or automatic expansion of pathway diagrams; not curated as such by hand

Text-mined or predicted regulation:
1. Transcription factors without a cited paper, each regulates transcription of [this gene product]: BCL11A, BCL3, EP300, JUND, TAF7 [ENCODE]

Target: hsa-miR-302c-3p
Identifier: MIMAT0000717